A KEGG organism pathway
Organism: Trueperella bialowiezensis (Prokaryotes > Bacteria > Actinomycetota > Trueperella)
Genes are placed on KEGG's reference pathway by orthology. The organism may not use every step.

## Genes
nedA (NCTC13354_01304): Sialidase precursor [K01186; EC 3.2.1.18]
nanA (NCTC13354_01448): Sialidase A precursor [K01186; EC 3.2.1.18]

The pathway described above: Other glycan degradation - Trueperella bialowiezensis
KEGG pathway tbw00511
Class: Metabolism > Glycan biosynthesis and metabolism
